One subsystem of EMBL GEMs Ruegeria conchae TW15, a genome-scale metabolic model of Ruegeria conchae TW15: 19 reactions and 31 genes.
The model file names no subsystems; reactions are grouped by the subsystem or pathway that their identifiers have in BiGG, VMH, KEGG or MetaCyc, so a group may be only a fragment of its pathway.

1. 3-deoxy-D-arabino-heptulosonate 7-phosphate synthetase, EC 2.5.1.54
   D-Erythrose 4-phosphate + H2O + Phosphoenolpyruvate -> 2-Dehydro-3-deoxy-D-arabino-heptonate 7-phosphate + Phosphate  (cytosol)
   Genes: WP_010440176.1

2. 3-dehydroquinate synthase, EC 4.2.3.4
   2-Dehydro-3-deoxy-D-arabino-heptonate 7-phosphate -> 3-Dehydroquinate + Phosphate  (cytosol)
   Genes: WP_010439603.1

3. 3-dehydroquinate dehydratase, irreversible, EC 4.2.1.10
   3-Dehydroquinate -> 3-Dehydroshikimate + H2O  (cytosol)
   Genes: WP_010440129.1

4. Shikimate dehydrogenase, EC 1.1.1.282
   3-Dehydroshikimate + H+ + NADPH <-> NADP+ + Shikimate  (cytosol)
   Genes: WP_010442982.1

5. Shikimate kinase, EC 2.7.1.71
   ATP + Shikimate -> ADP + H+ + Shikimate 5-phosphate  (cytosol)
   Genes: WP_010439601.1 or WP_010443051.1

6. 3-phosphoshikimate 1-carboxyvinyltransferase, EC 2.5.1.19
   Phosphoenolpyruvate + Shikimate 5-phosphate <-> 5-O-(1-Carboxyvinyl)-3-phosphoshikimate + Phosphate  (cytosol)
   Genes: WP_010438017.1

7. Chorismate synthase, EC 4.2.3.5
   5-O-(1-Carboxyvinyl)-3-phosphoshikimate -> Chorismate + Phosphate  (cytosol)
   Genes: WP_010443138.1

8. Anthranilate synthase, EC 4.1.3.27
   Chorismate + L-Glutamine -> Anthranilate + L-Glutamate + H+ + Pyruvate  (cytosol)
   Genes: WP_010440278.1 and WP_010440280.1

9. Anthranilate phosphoribosyltransferase, EC 2.4.2.18
   Anthranilate + 5-Phospho-alpha-D-ribose 1-diphosphate -> Diphosphate + N-(5-Phospho-D-ribosyl)anthranilate  (cytosol)
   Genes: WP_010440281.1

10. Phosphoribosylanthranilate isomerase (irreversible), EC 5.3.1.24
   N-(5-Phospho-D-ribosyl)anthranilate -> 1-(2-Carboxyphenylamino)-1-deoxy-D-ribulose 5-phosphate  (cytosol)
   Genes: WP_010438043.1

11. Indole-3-glycerol-phosphate synthase, EC 4.1.1.48
   1-(2-Carboxyphenylamino)-1-deoxy-D-ribulose 5-phosphate + H+ -> C'-(3-Indolyl)-glycerol 3-phosphate + CO2 + H2O  (cytosol)
   Genes: WP_010440282.1

12. Tryptophan synthase (indoleglycerol phosphate), EC 4.2.1.20
   C'-(3-Indolyl)-glycerol 3-phosphate + L-Serine -> Glyceraldehyde 3-phosphate + H2O + L-Tryptophan  (cytosol)
   Genes: WP_010438046.1 and WP_010438059.1

13. Tryptophan synthase (indoleglycerol phosphate), EC 4.2.1.20
   C'-(3-Indolyl)-glycerol 3-phosphate -> Glyceraldehyde 3-phosphate + Indole  (cytosol)
   Genes: WP_010438059.1

14. Tryptophan synthase (indole), EC 4.2.1.20
   Indole + L-Serine -> H2O + L-Tryptophan  (cytosol)
   Genes: WP_010438046.1

15. Phenylalanine transaminase, EC 2.6.1.9
   2-Oxoglutarate + L-Phenylalanine <-> L-Glutamate + Phenylpyruvate  (cytosol)
   Genes: WP_010438736.1 or WP_010439100.1 or WP_010440021.1 or WP_010440276.1 or WP_010440891.1 or WP_010441550.1 or WP_010441749.1 or WP_010442862.1 or WP_010443131.1 or WP_010443155.1 or WP_010443440.1

16. Tyrosine transaminase, EC 2.6.1.1, 2.6.1.5, 2.6.1.57
   2-Oxoglutarate + L-Tyrosine <-> 3-(4-Hydroxyphenyl)pyruvate + L-Glutamate  (cytosol)
   Genes: WP_010438736.1 or WP_010439100.1 or WP_010440276.1 or WP_010440891.1 or WP_010441550.1 or WP_010441749.1 or WP_010443155.1 or WP_010443440.1

17. Chorismate mutase, EC 5.4.99.5
   Chorismate -> Prephenate  (cytosol)
   Genes: WP_010437591.1 or WP_010440934.1 or WP_010442824.1

18. Prephenate dehydrogenase, EC 1.3.1.12
   NAD+ + Prephenate -> 3-(4-Hydroxyphenyl)pyruvate + CO2 + NADH  (cytosol)
   Genes: WP_010437591.1 or WP_010438017.1 or WP_010441750.1 or WP_010442824.1 or WP_010443210.1

19. Prephenate dehydratase, EC 4.2.1.91
   H+ + Prephenate -> CO2 + H2O + Phenylpyruvate  (cytosol)
   Genes: WP_010440934.1

Genes: WP_010440281.1, WP_010440278.1, WP_010440280.1, WP_010437591.1, WP_010440934.1, WP_010442824.1, WP_010443138.1, WP_010440176.1, WP_010439603.1, WP_010440129.1, WP_010440282.1, WP_010438736.1, WP_010439100.1, WP_010440021.1, WP_010440276.1, WP_010440891.1, WP_010441550.1, WP_010441749.1, WP_010442862.1, WP_010443131.1, WP_010443155.1, WP_010443440.1, WP_010438017.1, WP_010441750.1, WP_010443210.1, WP_010438043.1, WP_010442982.1, WP_010439601.1, WP_010443051.1, WP_010438046.1, WP_010438059.1

Subsystem: Tyrosine, Tryptophan, and Phenylalanine Metabolism